D-tagatose 6-phosphate degradation in Planococcus glaciei

Class: Carbohydrate metabolism. Proteins placed by automatic annotation (unreviewed entries).

Sub-pathway: D-glyceraldehyde 3-phosphate and glycerone phosphate from D-tagatose 6-phosphate
Step 1 of 2: tagatose-6-phosphate kinase (EC 2.7.1.144). Genes: pfkB (HF394_16750, A0A7H8QF44)
  D-tagatofuranose 6-phosphate + ATP = D-tagatofuranose 1,6-bisphosphate + ADP + H(+) [RHEA:12420]
